Phospholipid metabolism in Streptomyces cinnamoneus

Class: Lipid metabolism. Proteins placed by automatic annotation (unreviewed entries).

Member: CDP-diacylglycerol--glycerol-3-phosphate 1-phosphatidyltransferase (EC 2.7.8.5). Genes: pgsA (BLA24_30205, A0A2G1X9F7)
  a CDP-1,2-diacyl-sn-glycerol + sn-glycerol 3-phosphate = a 1,2-diacyl-sn-glycero-3-phospho-(1'-sn-glycero-3'-phosphate) + CMP + H(+) [RHEA:12593]
Other members. Genes: BLA24_09815 (A0A2G1XLN8)
